EMBL GEMs Streptomyces thermoautotrophicus UBT1: Murein Biosynthesis
Organism: Streptomyces thermoautotrophicus UBT1
12 reactions and 7 genes.
The model file names no subsystems; reactions are grouped by the subsystem or pathway that their identifiers have in BiGG, VMH, KEGG or MetaCyc, so a group may be only a fragment of its pathway.

1. Murein D,D-carboxypeptidase (murein5p3p) (periplasm) (MDDCP5pp), EC 3.4.16.4
   H2O + Two linked disacharide pentapeptide and tripeptide murein units (uncrosslinked, middle of chain) => D-Alanine + Two linked disacharide tetrapeptide and tripeptide murein units (uncrosslinked, middle of chain)  (periplasm)
   Genes: WP_079102017.1

2. Murein L,D-carboxypeptidase (murein4p3p) (periplasm) (MLDCP2Bpp), EC 3.4.17.13
   H2O + Two linked disacharide tetrapeptide and tripeptide murein units (uncrosslinked, middle of chain) => D-Alanine + Two linked disacharide tripeptide murein units (uncrosslinked, middle of chain)  (periplasm)

3. Murein polymerizing transglycosylase (MPTG)
   2 Undecaprenyl-diphospho-N-acetylmuramoyl-(N-acetylglucosamine)-L-ala-D-glu-meso-2,6-diaminopimeloyl-D-ala-D-ala [cytosol] => 2 H+ [cytosol] + 2 Undecaprenyl diphosphate [cytosol] + Two linked disacharide pentapeptide murein units (uncrosslinked, middle of chain) [periplasm]
   Genes: WP_066883122.1 or WP_067071110.1 or WP_079101968.1 or (WP_066883105.1 and WP_066883122.1)

4. Murein crosslinking transpeptidase 1A:(A2pm->D-ala) (periplasm) (MCTP1App)
   Two linked disacharide pentapeptide murein units (uncrosslinked, middle of chain) => D-Alanine + Two disacharide linked murein units, pentapeptide crosslinked tetrapeptide (A2pm->D-ala) (middle of chain)  (periplasm)
   Genes: WP_066883122.1 or WP_079101869.1 or WP_079101923.1

5. Murein D,D-carboxypeptidase (murein5px4p) (periplasm) (MDDCP1pp), EC 3.4.16.4
   H2O + Two disacharide linked murein units, pentapeptide crosslinked tetrapeptide (A2pm->D-ala) (middle of chain) => D-Alanine + Two disacharide linked murein units, tetrapeptide corsslinked tetrapeptide (A2pm->D-ala) (middle of chain)  (periplasm)
   Genes: WP_079102017.1

6. Murein crosslinking transpeptidase 1B:(A2pm->A2pm) (periplasm) (MCTP1Bpp)
   Two linked disacharide pentapeptide murein units (uncrosslinked, middle of chain) => D-Alanyl-D-alanine + Two disacharide linked murein units, pentapeptide corsslinked tripeptide (A2pm->A2pm) (middle of chain)  (periplasm)
   Genes: WP_066883122.1 or WP_079101923.1

7. Murein D,D-carboxypeptidase (murein5p5p) (periplasm) (MDDCP3pp), EC 3.4.16.4
   H2O + Two linked disacharide pentapeptide murein units (uncrosslinked, middle of chain) => D-Alanine + Two linked disacharide pentapeptide and tetrapeptide murein units (uncrosslinked, middle of chain)  (periplasm)
   Genes: WP_079102017.1

8. Murein D,D-carboxypeptidase (murein5p4p) (periplasm) (MDDCP4pp), EC 3.4.16.4
   H2O + Two linked disacharide pentapeptide and tetrapeptide murein units (uncrosslinked, middle of chain) => D-Alanine + Two linked disacharide tetrapeptide murein units (uncrosslinked, middle of chain)  (periplasm)
   Genes: WP_079102017.1

9. Murein L,D-carboxypeptidase (murein4p4p) (periplasm) (MLDCP1Bpp), EC 3.4.17.13
   H2O + Two linked disacharide tetrapeptide murein units (uncrosslinked, middle of chain) => D-Alanine + Two linked disacharide tetrapeptide and tripeptide murein units (uncrosslinked, middle of chain)  (periplasm)

10. Murein polymerizing transglycosylase 2 (three linked units) (MPTG2)
   Undecaprenyl-diphospho-N-acetylmuramoyl-(N-acetylglucosamine)-L-ala-D-glu-meso-2,6-diaminopimeloyl-D-ala-D-ala [cytosol] + Two linked disacharide pentapeptide murein units (uncrosslinked, middle of chain) [periplasm] => H+ [cytosol] + Undecaprenyl diphosphate [cytosol] + Three linked disacharide pentapeptide murein units (uncrosslinked, middle of chain) [periplasm]
   Genes: WP_066883122.1 or (WP_066883105.1 and WP_066883122.1)

11. Murein crosslinking transpeptidase 1A:(A2pm->D-ala) (periplasm) (MCTP2App)
   Three linked disacharide pentapeptide murein units (uncrosslinked, middle of chain) => 2 D-Alanine + Three disacharide linked murein units (pentapeptide crosslinked tetrapeptide (A2pm->D-ala) tetrapeptide corsslinked tetrapeptide (A2pm->D-ala)) (middle of chain)  (periplasm)
   Genes: WP_066883122.1 or WP_079101869.1 or WP_079101923.1

12. Murein D,D-carboxypeptidase (murein5px4px4p) (periplasm) (MDDCP2pp), EC 3.4.16.4
   H2O + Three disacharide linked murein units (pentapeptide crosslinked tetrapeptide (A2pm->D-ala) tetrapeptide corsslinked tetrapeptide (A2pm->D-ala)) (middle of chain) => D-Alanine + Three disacharide linked murein units (tetrapeptide crosslinked tetrapeptide (A2pm->D-ala) & tetrapeptide corsslinked tetrapeptide (A2pm->D-ala)) (middle of chain)  (periplasm)
   Genes: WP_079102017.1

Genes: WP_066883122.1, WP_079101869.1, WP_079101923.1, WP_079102017.1, WP_067071110.1, WP_079101968.1, WP_066883105.1